One subsystem of EMBL GEMs Porphyrobacter sanguineus DSM 11032, a genome-scale metabolic model of Porphyrobacter sanguineus DSM 11032: 3 reactions and 3 genes.
The model file names no subsystems; reactions are grouped by the subsystem or pathway that their identifiers have in BiGG, VMH, KEGG or MetaCyc, so a group may be only a fragment of its pathway.

reaction | equation | compartment | EC | gene rule | PMID
Acetoin dehydrogenase | Nicotinamide adenine dinucleotide + R Acetoin => H+ + Nicotinamide adenine dinucleotide - reduced + Diacetyl | cytosol | 1.1.1.303 | WP_072675450.1 | -
Acetoin dehydrogenase | Nicotinamide adenine dinucleotide phosphate + R Acetoin => H+ + Nicotinamide adenine dinucleotide phosphate - reduced + Diacetyl | cytosol | - | WP_072675450.1 | -
HCO3 equilibration reaction | CO2 + H2O <=> H+ + Bicarbonate | cytosol | 4.2.1.1 | WP_072672839.1 or WP_072672840.1 (can also be spontaneous) | -

Subsystem: Butanoate metabolism